Nitrate reduction (assimilation) in Saccharicrinis carchari

Class: Nitrogen metabolism. Proteins placed by automatic annotation (unreviewed entries).

Member: nitrite reductase (cytochrome; ammonia-forming) (EC 1.7.2.2). Genes: nrfA (SAMN06265379_102255, A0A521C113)
  6 Fe(III)-[cytochrome c] + NH4(+) + 2 H2O = 6 Fe(II)-[cytochrome c] + nitrite + 8 H(+) [RHEA:13089]
